L-arginine degradation via ADI pathway in Paraburkholderia panacisoli

Class: Amino-acid degradation. Proteins placed by automatic annotation (unreviewed entries).

Sub-pathway: carbamoyl phosphate from L-arginine
Step 1 of 2: arginine deiminase (EC 3.5.3.6). Genes: arcA (FVF58_35860, A0A5B0GJM2)
  L-arginine + H2O = L-citrulline + NH4(+) [RHEA:19597]
